Naphthalene degradation - Brucepastera parasyntrophica
KEGG pathway bpaa00626
Organism: Brucepastera parasyntrophica (Prokaryotes > Bacteria > Spirochaetota > Brucepastera)
The steps and any description are KEGG's general ones. This genome's genes are matched to them by orthology.
Class: Metabolism > Xenobiotics biodegradation and metabolism

[Reactions]
- 1-Hydroxymethylnaphthalene => 1-Naphthaldehyde. 1-Hydroxymethylnaphthalene + NAD+ <=> 1-Naphthaldehyde + NADH + H+ (R06917, EC 1.1.1.1). Catalysed by acetaldehyde dehydrogenase / alcohol dehydrogenase: adhE (K7I13_00435).
- (2-Naphthyl)methanol => 2-Naphthaldehyde. (2-Naphthyl)methanol + NAD+ <=> 2-Naphthaldehyde + NADH + H+ (R06927, EC 1.1.1.1). Catalysed by acetaldehyde dehydrogenase / alcohol dehydrogenase: adhE.
